Organism: Plesiomonas shigelloides 302-73
Category: Metabolite Pathway / Metabolic
Propagated by homology from SMP0000957

Description:
Starting from L-threonine, this compound is deaminated through a threonine deaminase resulting in a hydrogen ion, a water molecule and a (2z)-2-aminobut-2-enoate. The latter compound then isomerizes to a 2-iminobutanoate, This compound then reacts spontaneously with hydrogen ion and a water molecule resulting in a ammonium and a 2-Ketobutyric acid. The latter compound interacts with CoA through a pyruvate formate-lyase / 2-ketobutyrate formate-lyase resulting in a formic acid and a propionyl-CoA. Propionyl-CoA can then be processed either into a 2-methylcitric acid or into a propanoyl phosphate. Propionyl-CoA interacts with oxalacetic acid and a water molecule through a 2-methylcitrate synthase resulting in a hydrogen ion, a CoA and a 2-Methylcitric acid.The latter compound is dehydrated through a 2-methylcitrate dehydratase resulting in a water molecule and cis-2-methylaconitate. The latter compound is then dehydrated by a bifunctional aconitate hydratase 2 and 2-methylisocitrate dehydratase resulting in a water molecule and methylisocitric acid. The latter compound is then processed by 2-methylisocitrate lyase resulting in a release of succinic acid and pyruvic acid. Succinic acid can then interact with a propionyl-CoA through a propionyl-CoA:succinate CoA transferase resulting in a propionic acid and a succinyl CoA. Succinyl-CoA is then isomerized through a methylmalonyl-CoA mutase resulting in a methylmalonyl-CoA. This compound is then decarboxylated through a methylmalonyl-CoA decarboxylase resulting in a release of Carbon dioxide and Propionyl-CoA. Propionyl-CoA interacts with a phosphate through a phosphate acetyltransferase / phosphate propionyltransferase resulting in a CoA and a propanoyl phosphate. Propionyl-CoA can react with a phosphate through a phosphate acetyltransferase / phosphate propionyltransferase resulting in a CoA and a propanoyl phosphate. The latter compound is then dephosphorylated through a ADP driven acetate kinase/propionate kinase protein complex resulting in an ATP and Propionic acid. Propionic acid can be processed by a reaction with CoA through a ATP-driven propionyl-CoA synthetase resulting in a pyrophosphate, an AMP and a propionyl-CoA.

Reactions among these elements:
1.  (2Z)-2-aminobut-2-enoate => 2-iminobutanoate
2. 2-iminobutanoate + Water + Hydrogen Ion => Ammonium + 2-Ketobutyric acid
3. Adenosine diphosphate + propanoyl phosphate => Adenosine triphosphate + Propionic acid; enzyme: acetate kinase
4. Methylisocitric acid => Succinic acid + Pyruvic acid; enzyme: 2-methylisocitrate lyase

Proteins:
Serine transporter; Citrate synthase; Transporter; 3-isopropylmalate dehydratase large subunit; 2-methylisocitrate lyase; 5'-nucleotidase; Acetate kinase; Autonomous glycyl radical cofactor; Pyruvate dehydrogenase; Long-chain-fatty-acid--CoA ligase; Acetyl-coenzyme A synthetase

Genes in the diagram:
PLESHI_12205, panF, PLESHI_09594, PLESHI_03756, leuC, prpB, PLESHI_03761, menB, PLESHI_04312, PLESHI_07415, ackA, PLESHI_02567, grcA, PLESHI_06439

Compounds and other labels in the diagram:
 (2Z)-2-aminobut-2-enoate; 2-iminobutanoate; 2-Ketobutyric acid; 2-Methylcitric acid; 4Fe-4S; Adenosine diphosphate; Adenosine monophosphate; Adenosine triphosphate; Adenosylcobalamin; Ammonium; Carbon dioxide; cis-2-Methylaconitate; Coenzyme A; Formic acid; Hydrogen Ion; L-Threonine; Magnesium; Methylisocitric acid; Methylmalonyl-CoA; Oxalacetic acid; Phosphate; propanoyl phosphate; Propionic acid; Propionyl-CoA; Protein; Pyrophosphate; Pyruvic acid; Succinic acid; Succinyl-CoA; Water

Pathway: Propanoate Metabolism (SMP0449442)